Vesicle trafficking > post-Golgi trafficking > clathrin coated vesicle (CCV) machinery > clathrin triskelion structure
Tarenaya hassleriana, MapMan bin assignment (PLAZA 5.0)

Identifier: 22.3.1.1
Parent bin: Vesicle trafficking > post-Golgi trafficking > clathrin coated vesicle (CCV) machinery
Child terms with annotated genes: Vesicle trafficking > post-Golgi trafficking > clathrin coated vesicle (CCV) machinery > clathrin triskelion structure > heavy chain (3); Vesicle trafficking > post-Golgi trafficking > clathrin coated vesicle (CCV) machinery > clathrin triskelion structure > light chain (4)

Vesicle trafficking > post-Golgi trafficking > clathrin coated vesicle (CCV) machinery > clathrin triskelion structure > heavy chain (3):
THA.LOC104810110, THA.LOC104826847, THA.LOC104824328

Vesicle trafficking > post-Golgi trafficking > clathrin coated vesicle (CCV) machinery > clathrin triskelion structure > light chain (4):
THA.LOC104804067, THA.LOC104810085, THA.LOC104810338, THA.LOC104823382
